Glycogen biosynthesis in Nocardia yunnanensis

Class: Glycan biosynthesis. Proteins placed by automatic annotation (unreviewed entries).

Member: glucose-1-phosphate adenylyltransferase (EC 2.7.7.27). Genes: glgC (D7D52_01245, A0A386ZMC4)
  alpha-D-glucose 1-phosphate + ATP + H(+) = ADP-alpha-D-glucose + diphosphate [RHEA:12120]
Other members. Genes: glgB (D7D52_11240, A0A386ZAX8)
